A KEGG organism pathway
Organism: Schaalia meyeri (Prokaryotes > Bacteria > Actinomycetota > Schaalia)
Projected from a reference pathway through KEGG orthologs, so not all of it need apply to this organism.

[Reaction sequence 1]
(1) beta-D-Glucose 6-phosphate => D-Glucono-1,5-lactone 6-phosphate. beta-D-Glucose 6-phosphate + NADP+ <=> D-Glucono-1,5-lactone 6-phosphate + NADPH + H+ (R02736, EC 1.1.1.363, 1.1.1.49). Catalysed by glucose-6-phosphate 1-dehydrogenase: ADJ76_03025. Alternatively: beta-D-Glucose 6-phosphate + NAD+ <=> D-Glucono-1,5-lactone 6-phosphate + NADH + H+ (R10907, EC 1.1.1.363). Catalysed by glucose-6-phosphate 1-dehydrogenase: ADJ76_03025.
(2) D-Glucono-1,5-lactone 6-phosphate => 6-Phospho-D-gluconate. D-Glucono-1,5-lactone 6-phosphate + H2O <=> 6-Phospho-D-gluconate (R02035, EC 3.1.1.31). Catalysed by 6-phosphogluconolactonase: ADJ76_03015.
(3) 6-Phospho-D-gluconate => D-Ribulose 5-phosphate. 6-Phospho-D-gluconate + NADP+ <=> D-Ribulose 5-phosphate + CO2 + NADPH + H+ (R01528, EC 1.1.1.44). Catalysed by 6-phosphogluconate dehydrogenase: ADJ76_07615. Alternatively: 6-Phospho-D-gluconate + NAD+ <=> D-Ribulose 5-phosphate + CO2 + NADH + H+ (R10221, EC 1.1.1.343). Catalysed by 6-phosphogluconate dehydrogenase: ADJ76_07615.

[Reaction sequence 2 (genes listed for only part of it)]
(1) beta-D-Glucose 6-phosphate => D-Glucono-1,5-lactone 6-phosphate. Reaction R02736 (ADJ76_03025), as in step 1 of reaction sequence 1. Alternatively: Reaction R10907 (ADJ76_03025), as in step 1 of reaction sequence 1.
(2) D-Glucono-1,5-lactone 6-phosphate => 6-Phospho-D-gluconate. Reaction R02035 (ADJ76_03015), as in step 2 of reaction sequence 1.
(3) 6-Phospho-D-gluconate => D-Ribulose 5-phosphate. Reaction R01528 (ADJ76_07615), as in step 3 of reaction sequence 1. Alternatively: Reaction R10221 (ADJ76_07615), as in step 3 of reaction sequence 1.
(4) D-Ribulose 5-phosphate <=> D-Xylulose 5-phosphate (R01529, EC 5.1.3.1). Catalysed by ribulose-phosphate 3-epimerase: ADJ76_03185.
(5) From the product of step 3: D-Ribulose 5-phosphate <=> D-Ribose 5-phosphate. D-Ribose 5-phosphate <=> D-Ribulose 5-phosphate (R01056, EC 5.3.1.6). Catalysed by ribose 5-phosphate isomerase B: ADJ76_04970.
(6) D-Ribose 5-phosphate + D-Xylulose 5-phosphate <=> Sedoheptulose 7-phosphate + D-Glyceraldehyde 3-phosphate. Sedoheptulose 7-phosphate + D-Glyceraldehyde 3-phosphate <=> D-Ribose 5-phosphate + D-Xylulose 5-phosphate (R01641, EC 2.2.1.1). Catalysed by transketolase: ADJ76_03030.
(7) Sedoheptulose 7-phosphate + D-Glyceraldehyde 3-phosphate <=> D-Erythrose 4-phosphate + D-Fructose 6-phosphate. Reaction R08575. No gene is listed for this step.
(8) D-Erythrose 4-phosphate + D-Xylulose 5-phosphate <=> D-Fructose 6-phosphate + D-Glyceraldehyde 3-phosphate. D-Fructose 6-phosphate + D-Glyceraldehyde 3-phosphate <=> D-Erythrose 4-phosphate + D-Xylulose 5-phosphate (R01067, EC 2.2.1.1). Catalysed by transketolase: ADJ76_03030.
(9) D-Fructose 6-phosphate <=> alpha-D-Glucose 6-phosphate. alpha-D-Glucose 6-phosphate <=> D-Fructose 6-phosphate (R13199, EC 5.3.1.9). Catalysed by glucose-6-phosphate isomerase: ADJ76_00815.
(10) alpha-D-Glucose 6-phosphate <=> beta-D-Glucose 6-phosphate (R02739, EC 5.3.1.9). Catalysed by glucose-6-phosphate isomerase: ADJ76_00815.

[Reaction sequence 3 (genes listed for only part of it)]
(1) D-Ribulose 5-phosphate + Formaldehyde <=> D-arabino-Hex-3-ulose 6-phosphate. Reaction R05338. No gene is listed for this step.
(2) D-arabino-Hex-3-ulose 6-phosphate <=> D-Fructose 6-phosphate. Reaction R05339. No gene is listed for this step.
(3) D-Fructose 6-phosphate => D-Fructose 1,6-bisphosphate. ATP + D-Fructose 6-phosphate <=> ADP + D-Fructose 1,6-bisphosphate (R00756, EC 2.7.1.11). Catalysed by 6-phosphofructokinase 1: ADJ76_00810.
(4) D-Fructose 1,6-bisphosphate <=> D-Glyceraldehyde 3-phosphate. D-Fructose 1,6-bisphosphate <=> Glycerone phosphate + D-Glyceraldehyde 3-phosphate (R01068, EC 4.1.2.13). Catalysed by fructose-bisphosphate aldolase, class II: ADJ76_00050.

[Further reactions]
- 2-Dehydro-3-deoxy-6-phospho-D-gluconate <=> D-Glyceraldehyde 3-phosphate + Pyruvate (R05605, EC 4.1.2.14). Catalysed by 2-dehydro-3-deoxyphosphogluconate aldolase / (4S)-4-hydroxy-2-oxoglutarate aldolase: ADJ76_07895.
- D-Ribose 5-phosphate <=> 5-Phospho-alpha-D-ribose 1-diphosphate. ATP + D-Ribose 5-phosphate <=> AMP + 5-Phospho-alpha-D-ribose 1-diphosphate (R01049, EC 2.7.6.1). Catalysed by ribose-phosphate pyrophosphokinase: ADJ76_05525.
- 2-Dehydro-3-deoxy-D-gluconate => 2-Dehydro-3-deoxy-6-phospho-D-gluconate. ATP + 2-Dehydro-3-deoxy-D-gluconate <=> ADP + 2-Dehydro-3-deoxy-6-phospho-D-gluconate (R01541, EC 2.7.1.45). Catalysed by 2-dehydro-3-deoxygluconokinase: ADJ76_07890.
- D-Fructose 6-phosphate <=> D-Fructose 1,6-bisphosphate. Diphosphate + D-Fructose 6-phosphate <=> Orthophosphate + D-Fructose 1,6-bisphosphate (R00764, EC 2.7.1.90). Catalysed by diphosphate-dependent phosphofructokinase: ADJ76_03840.
- alpha-D-Glucose 6-phosphate <=> beta-D-Fructose 6-phosphate (R02740, EC 5.3.1.9). Catalysed by glucose-6-phosphate isomerase: ADJ76_00815.
- D-Ribose <=> D-Ribose 5-phosphate. ATP + D-Ribose <=> ADP + D-Ribose 5-phosphate (R01051, EC 2.7.1.15). Catalysed by ribokinase: ADJ76_06305.
- alpha-D-Ribose 1-phosphate <=> D-Ribose 5-phosphate (R01057, EC 5.4.2.2). Catalysed by phosphoglucomutase: ADJ76_08410.
- 2-Deoxy-D-ribose 5-phosphate <=> D-Glyceraldehyde 3-phosphate. 2-Deoxy-D-ribose 5-phosphate <=> D-Glyceraldehyde 3-phosphate + Acetaldehyde (R01066, EC 4.1.2.4). Catalysed by deoxyribose-phosphate aldolase: ADJ76_00725.
- Deoxyribose <=> 2-Deoxy-D-ribose 5-phosphate. 2-Deoxy-D-ribose 5-phosphate + ADP <=> Deoxyribose + ATP (R02750, EC 2.7.1.15). Catalysed by ribokinase: ADJ76_06305.

The pathway described above: Pentose phosphate pathway - Schaalia meyeri
KEGG pathway amy00030
Class: Metabolism > Carbohydrate metabolism

[Modules complete in this genome]
- PRPP biosynthesis, ribose-5P => PRPP (M00005)
- Pentose phosphate pathway, oxidative phase, glucose-6P => ribulose-5P (M00006)
